# Efferocytosis - Uruburuella testudinis
KEGG pathway ute04148
Organism: Uruburuella testudinis (Prokaryotes > Bacteria > Betaproteobacteria > Uruburuella)
Genes are placed on KEGG's reference pathway by orthology. The organism may not use every step.
Only part of this genome's gene assignments is listed here.
Class: Cellular Processes > Transport and catabolism

Genes:
  petA (LVJ83_12230): ubiquinol-cytochrome c reductase iron-sulfur subunit [K00411; EC 7.1.1.8]
  speC (LVJ83_05745): ornithine decarboxylase [K01581; EC 4.1.1.17]
